One subsystem of EMBL GEMs Nocardia puris NBRC 108233, a genome-scale metabolic model of Nocardia puris NBRC 108233: 4 reactions.
The model file names no subsystems; reactions are grouped by the subsystem or pathway that their identifiers have in BiGG, VMH, KEGG or MetaCyc, so a group may be only a fragment of its pathway.

1. Galactosyltransferase LPS O antigen biosynthesis
   Undecaprenyl phosphate + UDPgalactose → UMP + Undecaprenyl-diphosphate-galactose  (cytosol)

2. Rhamnosyl transferase LPS O antigen biosynthesis
   DTDP-L-rhamnose + Undecaprenyl-diphosphate-galactose → DTDP + H+ + Undecaprenyl-diphosphate-galactose-rhamnose  (cytosol)

3. Mannosyl transferase LPS O antigen biosynthesis
   GDP-D-mannose + Undecaprenyl-diphosphate-galactose-rhamnose → GDP + H+ + Undecaprenyl-diphosphate-galactose-rhamnose-mannose  (cytosol)

4. Abequosyl transferase LPS O antigen biosynthesis
   Undecaprenyl-diphosphate-galactose-rhamnose-mannose + CDP-abequose → CDP + H+ + Undecaprenyl diphosphate galactose-rhamnose-mannose-abequose  (cytosol)

Subsystem: Lipopolysaccharide Biosynthesis / Recycling